Organism: Pectobacterium carotovorum subsp. carotovorum PC1. Proteins placed by automatic annotation (unreviewed entries).

Sub-pathway: precorrin-2 from uroporphyrinogen III
Step 1 of 1: uroporphyrinogen-III C-methyltransferase (EC 2.1.1.107); precorrin-2 dehydrogenase (EC 1.3.1.76); sirohydrochlorin ferrochelatase (EC 4.99.1.4). Genes: cysG (PC1_3362, C6DDH1)
  uroporphyrinogen III + 2 S-adenosyl-L-methionine = precorrin-2 + 2 S-adenosyl-L-homocysteine + H(+) [RHEA:32459]
  precorrin-2 + NAD(+) = sirohydrochlorin + NADH + 2 H(+) [RHEA:15613]
  siroheme + 2 H(+) = sirohydrochlorin + Fe(2+) [RHEA:24360]
Step 1 of 1: uroporphyrinogen-III C-methyltransferase (EC 2.1.1.107); sirohydrochlorin ferrochelatase (EC 4.99.1.4); precorrin-2 dehydrogenase (EC 1.3.1.76). Genes: cysG (PC1_3871, C6DGC3)
  uroporphyrinogen III + 2 S-adenosyl-L-methionine = precorrin-2 + 2 S-adenosyl-L-homocysteine + H(+) [RHEA:32459]
  siroheme + 2 H(+) = sirohydrochlorin + Fe(2+) [RHEA:24360]
  precorrin-2 + NAD(+) = sirohydrochlorin + NADH + 2 H(+) [RHEA:15613]

Not placed at a step:
Other members. Genes: PC1_2728 (C6DA02)

Pathway: siroheme biosynthesis (porphyrin-containing compound metabolism) in Pectobacterium carotovorum subsp. carotovorum PC1.
